Organism: Glycine max
Source: SoyCyc table of 20230103 (computationally predicted pathway/genome database)

Reaction steps:
1. pyruvate + phosphate + ATP <=> H+ + phosphoenolpyruvate + AMP + diphosphate (EC 2.7.9.1)
   enzyme: pyruvate phosphate dikinase, encoded by Glyma.17G020600, Glyma.07G253700
2. phosphoenolpyruvate + hydrogen carbonate => phosphate + oxaloacetate (EC 4.1.1.31)
   enzyme: phosphoenolpyruvate carboxylase, encoded by Glyma.02G130832, Glyma.02G118132, Glyma.02G118148, Glyma.02G130880, Glyma.02G130896, Glyma.02G118228, Glyma.02G118244, Glyma.02G117816, Glyma.02G130816, Glyma.02G118116, Glyma.02G118164, Glyma.02G130701, Glyma.02G118180, Glyma.02G118196, Glyma.02G130848, Glyma.02G118260, Glyma.12G210600, Glyma.12G161300, Glyma.12G229400, Glyma.10G205500, Glyma.01G091000, Glyma.13G290700, Glyma.13G270400, Glyma.06G229900, Glyma.06G277500
3. acetyl-CoA + H2O + oxaloacetate => citrate + coenzyme A + H+ (EC 2.3.3.3, 2.3.3.16, 2.3.3.1)
   enzyme: citrate synthase, encoded by Glyma.02G288500, Glyma.08G157700, Glyma.08G311200, Glyma.15G268500, Glyma.14G026400, Glyma.18G104400
4. citrate <=> cis-aconitate + H2O (EC 4.2.1.3)
   enzyme: citrate hydro-lyase (cis-aconitate-forming), encoded by Glyma.12G171900, Glyma.12G098900, Glyma.12G193800, Glyma.10G136750, Glyma.01G053900, Glyma.01G162800, Glyma.01G216100, Glyma.11G080600, Glyma.11G165500, Glyma.13G308700, Glyma.06G305700, Glyma.19G036450
5. cis-aconitate + H2O <=> D-threo-isocitrate (EC 4.2.1.3)
   enzyme: cis-aconitate hydratase, encoded by Glyma.12G171900, Glyma.12G098900, Glyma.12G193800, Glyma.10G136750, Glyma.01G053900, Glyma.01G162800, Glyma.01G216100, Glyma.11G080600, Glyma.11G165500, Glyma.13G308700, Glyma.06G305700, Glyma.19G036450
6. D-threo-isocitrate + NADP+ <=> 2-oxoglutarate + CO2 + NADPH (EC 1.1.1.42)
   enzyme: isocitrate dehydrogenase, encoded by Glyma.19G005100, Glyma.14G211000, Glyma.05G005300, Glyma.15G266700, Glyma.08G160500, Glyma.10G235000, Glyma.02G241200
7. NAD+ + D-threo-isocitrate => 2-oxoglutarate + NADH + CO2 (EC 1.1.1.286, 1.1.1.41)
   enzyme: isocitrate dehydrogenase, encoded by Glyma.16G118900, Glyma.02G042100, Glyma.10G058100, Glyma.11G084000, Glyma.13G144900, Glyma.14G001900
   follows step 5
8. 2-oxoglutarate + L-glutamine + 2 reduced ferredoxin [iron-sulfur] cluster + 2 H+ => 2 L-glutamate + 2 oxidized ferredoxin [iron-sulfur] cluster (EC 1.4.7.1)
   enzyme: glutamate synthase (ferredoxin), encoded by Glyma.19G130800, Glyma.03G128300
   follows step 6
9. ammonium + L-glutamate + ATP => H+ + L-glutamine + ADP + phosphate (EC 6.3.1.2)
   enzyme: glutamine synthetase, encoded by Glyma.02G243901, Glyma.02G244000, Glyma.12G109202, Glyma.10G060200, Glyma.15G102000, Glyma.07G104500, Glyma.11G215500, Glyma.09G173200, Glyma.13G210800, Glyma.14G213300, Glyma.18G041100

Genes (71): Glyma.17G020600, Glyma.07G253700, Glyma.02G130832, Glyma.02G118132, Glyma.02G118148, Glyma.02G130880, Glyma.02G130896, Glyma.02G118228, Glyma.02G118244, Glyma.02G117816, Glyma.02G130816, Glyma.02G118116, Glyma.02G118164, Glyma.02G130701, Glyma.02G118180, Glyma.02G118196, Glyma.02G130848, Glyma.02G118260, Glyma.12G210600, Glyma.12G161300, Glyma.12G229400, Glyma.10G205500, Glyma.01G091000, Glyma.13G290700, Glyma.13G270400, Glyma.06G229900, Glyma.06G277500, Glyma.02G288500, Glyma.08G157700, Glyma.08G311200, Glyma.15G268500, Glyma.14G026400, Glyma.18G104400, Glyma.12G171900, Glyma.12G098900, Glyma.12G193800, Glyma.10G136750, Glyma.01G053900, Glyma.01G162800, Glyma.01G216100, Glyma.11G080600, Glyma.11G165500, Glyma.13G308700, Glyma.06G305700, Glyma.19G036450, Glyma.19G005100, Glyma.14G211000, Glyma.05G005300, Glyma.15G266700, Glyma.08G160500, Glyma.10G235000, Glyma.02G241200, Glyma.16G118900, Glyma.02G042100, Glyma.10G058100, Glyma.11G084000, Glyma.13G144900, Glyma.14G001900, Glyma.19G130800, Glyma.03G128300, Glyma.02G243901, Glyma.02G244000, Glyma.12G109202, Glyma.10G060200, Glyma.15G102000, Glyma.07G104500, Glyma.11G215500, Glyma.09G173200, Glyma.13G210800, Glyma.14G213300, Glyma.18G041100

This is the pathway L-glutamine biosynthesis III

Identifier: PWY-6549
Synonyms: L-glutamine biosynthesis (nitrogen remobilization from senescing leaves); glutamine biosynthesis (nitrogen remobilization from senescing leaves)
Pathway class: L-glutamine Biosynthesis
Linked pathways: pyruvate -> L-alanine degradation III
Evidence in the reference record: experimental
References: PMID 20202167

Summary (from the reference record of this pathway):
General Background In plants, the protein levels in seeds influence seed survival in natural settings and help determine the seeds' nutritional value and processing properties when they are grown for human and animal consumption. A large fraction of this protein content may be derived from the remobilization of nitrogen from proteins in senescing leaves [PMID 11244107, 16690166, 17244043]. This nitrogen can be transported in the form of amino acids, prinicipally glutamine, through the phloem. Improving the efficiency of this process could lead to the production of seed-based crops with higher protein levels [PMID 20202167]. One of the enzymes in this pathway, pyruvate, orthodiphosphate dikinase (PPDK), plays a prominent role in photosynthesis in C4 plants such as Zea mays (maize), yet it is also expressed in C3 plants, such as Arabidopsis thaliana col. This pathway may help to explain the physiological function of PPDK in C3 plants [PMID 20202167]. Interestingly, in all plant species studied to date, both a cytosolic and a chloroplastic isoform of the PPDK enzyme are generated from alternative promoters upstream of the same chromosomal locus. Over-expression of the cytosolic form of this enzyme in Arabidopsis during senescence can lead to an increase in seed weight and seed nitrogen content indicating that this form of the enzyme may be important for nitrogen remobilization [PMID 20202167]. About This Pathway Portions of this pathway likely occurs in several subcellular compartments, notably, the cytosol, mitochondria, and chloroplast. The pyruvate that initally feeds into this pathway may be derived from the deamination of some amino acids, such as threonine, glycine, serine, alanine, and cysteine. Starting with pyruvate, after the sequential activities of cytosolic PPDK and PEP carboxylase, the oxaloacetate (OAA) produced can flow into the TCA cycle in the mitochondria where it can be converted to citrate. The citrate may be metabolized in the mitochondria or the cytosol by aconitase. The subsequent transformation of isocitrate into 2-oxoglutarate can be catalyzed by NAD+-dependent isocitrate dehydrogenase in the mitochondria [PMID 16527867] or by NADP+-dependent isocitrate dehydrogenase in the cytosol [PMID 20199623, 20202167]. In the chloroplast, this 2-oxoglutarate carbon skeleton can then be transformed into a nitrogen-transporting amino acid by the activities of glutamate synthase and glutamine synthase. The resulting L-glutamine can then be exported to seeds through the phloem [PMID 20202167].
